Sphingolipid metabolism in Amblyomma triste

Class: Lipid metabolism. Proteins placed by automatic annotation (unreviewed entries).

Member. Genes: A0A023GJF4
  sphinganine + octadecanoyl-CoA = N-(octadecanoyl)-sphinganine + CoA + H(+) [RHEA:36547]
Member. Genes: A0A023GH89
  N-(9Z-octadecenoyl)-sphing-4-enine + UDP-alpha-D-xylose = beta-D-xylosyl-(1<->1')-N-(9Z-octadecenoyl)-sphing-4-enine + UDP + H(+) [RHEA:70247]
  UDP-alpha-D-xylose + an N-acylsphing-4-enine = a beta-D-xylosyl-(1<->1')-N-acylsphing-4-enine + UDP + H(+) [RHEA:70243]
